Pinene, camphor and geraniol degradation - Octadecabacter temperatus
KEGG pathway otm00907
Organism: Octadecabacter temperatus (Prokaryotes > Bacteria > Alphaproteobacteria > Octadecabacter)
Genes are placed on KEGG's reference pathway by orthology. The organism may not use every step.
Class: Metabolism > Metabolism of terpenoids and polyketides

## Reactions
* (2E)-5-Methylhexa-2,4-dienoyl-CoA => 3-Hydroxy-5-methylhex-4-enoyl-CoA. (2E)-5-Methylhexa-2,4-dienoyl-CoA + H2O <=> 3-Hydroxy-5-methylhex-4-enoyl-CoA (R08093, EC 4.2.1.17). Catalysed by 3-hydroxyacyl-CoA dehydrogenase / enoyl-CoA hydratase / 3-hydroxybutyryl-CoA epimerase: fadJ (OSB_22790).
* 3-Hydroxy-5-methylhex-4-enoyl-CoA => 5-Methyl-3-oxo-4-hexenoyl-CoA. 3-Hydroxy-5-methylhex-4-enoyl-CoA + NAD+ <=> 5-Methyl-3-oxo-4-hexenoyl-CoA + NADH + H+ (R08094, EC 1.1.1.35). Catalysed by 3-hydroxyacyl-CoA dehydrogenase / enoyl-CoA hydratase / 3-hydroxybutyryl-CoA epimerase: fadJ.
* cis-2-Methyl-5-isopropylhexa-2,5-dienoyl-CoA => 3-Hydroxy-2,6-dimethyl-5-methylene-heptanoyl-CoA. cis-2-Methyl-5-isopropylhexa-2,5-dienoyl-CoA + H2O <=> 3-Hydroxy-2,6-dimethyl-5-methylene-heptanoyl-CoA (R06411, EC 4.2.1.17). Catalysed by 3-hydroxyacyl-CoA dehydrogenase / enoyl-CoA hydratase / 3-hydroxybutyryl-CoA epimerase: fadJ.
* trans-2-Methyl-5-isopropylhexa-2,5-dienoyl-CoA => 3-Hydroxy-2,6-dimethyl-5-methylene-heptanoyl-CoA. trans-2-Methyl-5-isopropylhexa-2,5-dienoyl-CoA + H2O <=> 3-Hydroxy-2,6-dimethyl-5-methylene-heptanoyl-CoA (R06412, EC 4.2.1.17). Catalysed by 3-hydroxyacyl-CoA dehydrogenase / enoyl-CoA hydratase / 3-hydroxybutyryl-CoA epimerase: fadJ.
